# Cysteine and methionine metabolism - Corynebacterium auris
KEGG pathway caui00270
Organism: Corynebacterium auris (Prokaryotes > Bacteria > Actinomycetota > Corynebacterium)
Genes are placed on KEGG's reference pathway by orthology. The organism may not use every step.
Only part of this genome's gene assignments is listed here.
Class: Metabolism > Amino acid metabolism

[Cysteine biosynthesis, serine => cysteine (module M00021, complete in this genome)]
1) L-Serine <=> O-Acetyl-L-serine. L-Serine + Acetyl-CoA <=> O-Acetyl-L-serine + CoA (R00586, EC 2.3.1.30). Catalysed by serine O-acetyltransferase: cysE (CAURIS_09130).
2) O-Acetyl-L-serine + Hydrogen sulfide => L-Cysteine. O-Acetyl-L-serine + Hydrogen sulfide <=> L-Cysteine + Acetate (R00897, EC 2.5.1.47). Catalysed by cysteine synthase: cysK1 (CAURIS_09125).

[Methionine biosynthesis, aspartate => homoserine => methionine (module M00017, partly present)]
1) L-Aspartate => 4-Phospho-L-aspartate. ATP + L-Aspartate <=> ADP + 4-Phospho-L-aspartate (R00480, EC 2.7.2.4). Catalysed by aspartate kinase: lysC (CAURIS_00835).
2) 4-Phospho-L-aspartate => L-Aspartate 4-semialdehyde. L-Aspartate 4-semialdehyde + Orthophosphate + NADP+ <=> 4-Phospho-L-aspartate + NADPH + H+ (R02291, EC 1.2.1.11). Catalysed by aspartate-semialdehyde dehydrogenase: asd (CAURIS_00840).
3) L-Aspartate 4-semialdehyde <=> L-Homoserine. L-Homoserine + NAD+ <=> L-Aspartate 4-semialdehyde + NADH + H+ (R01773, EC 1.1.1.3). Catalysed by homoserine dehydrogenase: hom (CAURIS_04575). Alternatively: L-Homoserine + NADP+ <=> L-Aspartate 4-semialdehyde + NADPH + H+ (R01775, EC 1.1.1.3). Catalysed by homoserine dehydrogenase: hom.
4) L-Homoserine <=> O-Succinyl-L-homoserine. Succinyl-CoA + L-Homoserine <=> CoA + O-Succinyl-L-homoserine (R01777, EC 2.3.1.46). Catalysed by homoserine O-acetyltransferase/O-succinyltransferase: metX (CAURIS_02475).
5) O-Succinyl-L-homoserine => L-Cystathionine. Reaction R03260.
6) From the product of step 3: L-Homoserine => O-Phospho-L-homoserine. ATP + L-Homoserine <=> ADP + O-Phospho-L-homoserine (R01771, EC 2.7.1.39). Catalysed by homoserine kinase: thrB (CAURIS_04580).
7) O-Phospho-L-homoserine => L-Cystathionine. Reaction R13363.
8) L-Cystathionine => L-Homocysteine. Reaction R01286.
9) L-Homocysteine => L-Methionine. 5-Methyltetrahydropteroyltri-L-glutamate + L-Homocysteine <=> Tetrahydropteroyltri-L-glutamate + L-Methionine (R04405, EC 2.1.1.14). Catalysed by 5-methyltetrahydropteroyltriglutamate--homocysteine methyltransferase: metE (CAURIS_00125).

[Methionine degradation (module M00035, partly present)]
1) L-Methionine => S-Adenosyl-L-methionine. Orthophosphate + Diphosphate + S-Adenosyl-L-methionine <=> ATP + L-Methionine + H2O (R00177, EC 2.5.1.6). Catalysed by S-adenosylmethionine synthetase: metK1 (CAURIS_06060), metK2 (CAURIS_06155).
2) S-Adenosyl-L-methionine => S-Adenosyl-L-homocysteine. S-Adenosyl-L-methionine + DNA cytosine <=> S-Adenosyl-L-homocysteine + 5-Methylcytosine in DNA (R04858, EC 2.1.1.37). Catalysed by DNA (cytosine-5)-methyltransferase 1: aplIM (CAURIS_04385).
3) S-Adenosyl-L-homocysteine => L-Homocysteine. S-Adenosyl-L-homocysteine + H2O <=> Adenosine + L-Homocysteine (R00192, EC 3.13.2.1). Catalysed by adenosylhomocysteinase: ahcY (CAURIS_02820).
4) L-Serine + L-Homocysteine => L-Cystathionine. Reaction R01290.

[Further reactions]
* 5'-Methylthioadenosine => 5-Methylthio-D-ribose. 5'-Methylthioadenosine + H2O <=> Adenine + 5-Methylthio-D-ribose (R01401, EC 3.2.2.9). Catalysed by adenosylhomocysteine nucleosidase: mtnN (CAURIS_10120).
* 5'-Methylthioadenosine => S-Methyl-5-thio-D-ribose 1-phosphate. 5'-Methylthioadenosine + Orthophosphate <=> Adenine + S-Methyl-5-thio-D-ribose 1-phosphate (R01402, EC 2.4.2.28). Catalysed by purine-nucleoside/S-methyl-5'-thioadenosine phosphorylase / adenosine deaminase: yfiH (CAURIS_07500).
* S-Adenosyl-L-homocysteine => S-Ribosyl-L-homocysteine. S-Adenosyl-L-homocysteine + H2O <=> S-Ribosyl-L-homocysteine + Adenine (R00194, EC 3.2.2.9). Catalysed by adenosylhomocysteine nucleosidase: mtnN.
* Methanethiol => L-Methionine. O-Acetyl-L-homoserine + Methanethiol <=> L-Methionine + Acetate (R00651, EC 2.5.1.49). Catalysed by O-acetylhomoserine (thiol)-lyase: metZ (CAURIS_02480).
* L-Homoserine => O-Acetyl-L-homoserine. Acetyl-CoA + L-Homoserine <=> CoA + O-Acetyl-L-homoserine (R01776, EC 2.3.1.31). Catalysed by homoserine O-acetyltransferase/O-succinyltransferase: metX.
* O-Acetyl-L-homoserine => L-Homocysteine. O-Acetyl-L-homoserine + Hydrogen sulfide <=> L-Homocysteine + Acetate (R01287, EC 2.5.1.49). Catalysed by O-acetylhomoserine (thiol)-lyase: metZ.
* O-Acetyl-L-homoserine => L-Homocysteine. O-Acetyl-L-homoserine + Thiosulfate + Thioredoxin + H+ <=> L-Homocysteine + Sulfite + Thioredoxin disulfide + Acetate (R02026). Catalysed by O-acetylhomoserine (thiol)-lyase: metZ.
* 2-Oxobutanoate <=> (S)-2-Aminobutanoate. (S)-2-Aminobutanoate + 2-Oxoglutarate <=> 2-Oxobutanoate + L-Glutamate (R10991, EC 2.6.1.42). Catalysed by branched-chain amino acid aminotransferase: ilvE1 (CAURIS_07695).
* Mercaptopyruvate => Pyruvate. Mercaptopyruvate + Thioredoxin <=> Hydrogen sulfide + Pyruvate + Thioredoxin disulfide (R03105, EC 2.8.1.2). Catalysed by thiosulfate/3-mercaptopyruvate sulfurtransferase: sseA1 (CAURIS_02625), sseA2 (CAURIS_10015).
* L-Serine => Dehydroalanine. L-Serine <=> Dehydroalanine + H2O (R00590, EC 4.3.1.17). Catalysed by L-serine dehydratase: tdcG (CAURIS_06330).
* O-Phospho-L-serine <=> 3-Phosphonooxypyruvate. O-Phospho-L-serine + 2-Oxoglutarate <=> 3-Phosphonooxypyruvate + L-Glutamate (R04173, EC 2.6.1.52). Catalysed by phosphoserine aminotransferase: serC (CAURIS_03305).
* 3-Phosphonooxypyruvate <=> 3-Phospho-D-glycerate. 3-Phospho-D-glycerate + NAD+ <=> 3-Phosphonooxypyruvate + NADH + H+ (R01513, EC 1.1.1.95). Catalysed by D-3-phosphoglycerate dehydrogenase / 2-oxoglutarate reductase: serA (CAURIS_04850).
* O-Phospho-L-serine => L-Cysteine. O-Phospho-L-serine + Hydrogen sulfide <=> L-Cysteine + Orthophosphate (R07274, EC 2.5.1.47). Catalysed by cysteine synthase: cysK1.
* (2R)-3-Sulfolactate <=> 3-Sulfopyruvate. (2R)-3-Sulfolactate + NAD+ <=> 3-Sulfopyruvate + NADH + H+ (R07136, EC 1.1.1.37). Catalysed by malate dehydrogenase: mdh (CAURIS_08605).

[Modules complete in this genome]
* Cysteine biosynthesis, serine => cysteine (M00021)
